Protoheme biosynthesis in Carnobacterium alterfunditum

Class: Porphyrin-containing compound metabolism. Proteins placed by automatic annotation (unreviewed entries).

Member: coproporphyrinogen III oxidase (coproporphyrin-forming) (EC 1.3.3.15). Genes: SAMN05878443_1159 (A0A1N6GDF6)
  coproporphyrinogen III + 3 O2 = coproporphyrin III + 3 H2O2 [RHEA:43436]
